# Protein homeostasis > protein quality control > Hsp60 chaperone system > chaperone (Hsp60)

Organism: Eucalyptus grandis
Source: MapMan bin assignment (PLAZA 5.0)

Genes assigned to this bin (6):
- LOC104414388 (chaperonin CPN60-2, mitochondrial)
- LOC104432900 (ruBisCO large subunit-binding protein subunit alpha)
- LOC104433762 (chaperonin 60 subunit beta 2, chloroplastic)
- LOC104442447 (chaperonin 60 subunit alpha 2, chloroplastic)
- LOC104449971 (chaperonin CPN60-like 2, mitochondrial)
- LOC104453858 (chaperonin 60 subunit beta 4, chloroplastic)

Identifier: 19.1.7.1
Parent bin: Protein homeostasis > protein quality control > Hsp60 chaperone system
